Pectin degradation in Aquabacter spiritensis

Class: Glycan metabolism. Proteins placed by automatic annotation (unreviewed entries).

Sub-pathway: 2-dehydro-3-deoxy-D-gluconate from pectin
Step 4 of 5: 5-dehydro-4-deoxy-D-glucuronate isomerase (EC 5.3.1.17). Genes: kduI (EDC64_10857, A0A4R3LTV6)
  5-dehydro-4-deoxy-D-glucuronate = 3-deoxy-D-glycero-2,5-hexodiulosonate [RHEA:23896]
